Nucleotide Metabolism in Paenibacillus ginsengihumi DSM 21568
Subsystem of EMBL GEMs Paenibacillus ginsengihumi DSM 21568, a genome-scale metabolic model of Paenibacillus ginsengihumi DSM 21568. It holds 3 reactions and 3 genes.
The model file names no subsystems; reactions are grouped by the subsystem or pathway that their identifiers have in BiGG, VMH, KEGG or MetaCyc, so a group may be only a fragment of its pathway.

reaction | equation | compartment | EC | gene rule | PMID
ADK2: Adenylate kinase (Inorganic triphosphate) | AMP + Inorganic triphosphate ⇌ ADP + Diphosphate | cytosol | 2.7.4.3 | WP_019535611.1 | -
CMPDAi: CMP deaminase | CMP + H+ + H2O → Ammonium + UMP | cytosol | 3.5.4.12 | WP_019536070.1 | -
CTPS1: CTP synthase  NH3 | ATP + Ammonium + UTP → ADP + CTP + 2 H+ + Phosphate | cytosol | 6.3.4.2 | WP_019535720.1 | -

Genes: WP_019535611.1, WP_019536070.1, WP_019535720.1